Target: GNG10
Organism: Homo sapiens
Evidence: text mining, prediction, high-throughput screens or automatic expansion of pathway diagrams; not curated as such by hand
Identifier: P50151
Protein name: Guanine nucleotide-binding protein G(I)/G(S)/G(O) subunit gamma-10

Text-mined or predicted regulation:
1. Transcription factors without a cited paper, each regulates transcription of GNG10: E2F4, EGR1, GATA3, TFAP2C [PAZAR, DoRothEA confidence D]; STAT1 [ARACNe-GTEx, PAZAR, DoRothEA confidence D]